EMBL GEMs Streptomyces thermolilacinus SPC6: Folate Metabolism
Organism: Streptomyces thermolilacinus SPC6
12 reactions and 12 genes.
The model file names no subsystems; reactions are grouped by the subsystem or pathway that their identifiers have in BiGG, VMH, KEGG or MetaCyc, so a group may be only a fragment of its pathway.

1. Glycolaldehyde dehydrogenase, EC 1.2.1.21
   Glycolaldehyde + H2O + NAD+ => Glycolate + 2 H+ + NADH  (cytosol)
   Genes: WP_023586860.1 or WP_023587277.1

2. 2-amino-4-hydroxy-6-hydroxymethyldihydropteridine diphosphokinase
   ATP + 2 Amino 4 hydroxy 6 hydroxymethyl 7 8 dihydropteridine => AMP + H+ + 2 Amino 4 hydroxy 6 hydroxymethyl 7 8 dihydropteridine diphosphate  (cytosol)
   Genes: WP_023587263.1

3. Dihydropteroate synthase, EC 2.5.1.15
   4-Aminobenzoate + 2 Amino 4 hydroxy 6 hydroxymethyl 7 8 dihydropteridine diphosphate => Dihydropteroate + Diphosphate  (cytosol)
   Genes: WP_023586715.1 or WP_023587260.1 or WP_023587263.1

4. Methylenetetrahydrofolate dehydrogenase (NADP), EC 1.5.1.5
   5,10-Methylenetetrahydrofolate + NADP+ <=> 5,10-Methenyltetrahydrofolate + NADPH  (cytosol)
   Genes: WP_023586931.1 or WP_023591253.1

5. Methenyltetrahydrofolate cyclohydrolase, EC 3.5.4.9
   H2O + 5,10-Methenyltetrahydrofolate <=> 10-Formyltetrahydrofolate + H+  (cytosol)
   Genes: WP_023586931.1 or WP_023591253.1

6. Formyltetrahydrofolate deformylase, EC 3.5.1.10
   10-Formyltetrahydrofolate + H2O => Formate + H+ + 5,6,7,8-Tetrahydrofolate  (cytosol)
   Genes: WP_023588061.1

7. Tetrahydrofolate aminomethyltransferase, EC 2.1.2.10
   H2O + 5,10-Methenyltetrahydrofolate => 5-Formyltetrahydrofolate + H+  (cytosol)
   Genes: WP_051203684.1

8. Aminomethyltransferase, EC 2.1.2.10
   5-Formyltetrahydrofolate + H+ => H2O + 5,10-Methenyltetrahydrofolate  (cytosol)
   Genes: WP_023586447.1 or WP_028964138.1

9. 5 formethyltetrahydrofolate cyclo ligase, EC 6.3.3.2
   5-Formyltetrahydrofolate + ATP => ADP + 5,10-Methenyltetrahydrofolate + Phosphate  (cytosol)
   Genes: WP_028964138.1

10. Methylenetetrahydrofolate dehydrogenase  NAD, EC 1.5.1.15
   5,10-Methylenetetrahydrofolate + NAD+ => 5,10-Methenyltetrahydrofolate + NADH  (cytosol)
   Genes: WP_023586931.1 or WP_023591253.1

11. 5,10-methylenetetrahydrofolate reductase (NADH), EC 1.5.1.20
   2 H+ + 5,10-Methylenetetrahydrofolate + NADH => 5-Methyltetrahydrofolate + NAD+  (cytosol)
   Genes: WP_023589109.1

12. 5 10 methylenetetrahydrofolatereductase  NADPH, EC 1.5.1.20
   2 H+ + 5,10-Methylenetetrahydrofolate + NADPH => 5-Methyltetrahydrofolate + NADP+  (cytosol)
   Genes: WP_023589109.1